PpGpp biosynthesis in Lentilactobacillus buchneri subsp. silagei CD034

Class: Purine metabolism. Proteins placed by automatic annotation (unreviewed entries).

Sub-pathway: ppGpp from GTP
Step 1 of 2: GTP diphosphokinase (EC 2.7.6.5). Genes: relA (LBUCD034_1134, J9W580)
  GTP + ATP = guanosine 3'-diphosphate 5'-triphosphate + AMP [RHEA:22088]

Not placed at a step:
Other members. Genes: LBUCD034_0724 (J9W010), LBUCD034_2301 (J9WB61)
